L-phenylalanine biosynthesis in Melittangium boletus DSM 14713

Class: Amino-acid biosynthesis. Proteins placed by automatic annotation (unreviewed entries).

Sub-pathway: phenylpyruvate from prephenate
Step 1 of 1: prephenate dehydratase (EC 4.2.1.51). Genes: MEBOL_000605 (A0A286NVI0)
  prephenate + H(+) = 3-phenylpyruvate + CO2 + H2O [RHEA:21648]
Step 1 of 1: prephenate dehydratase (EC 4.2.1.51); chorismate mutase (EC 5.4.99.5). Genes: MEBOL_000604 (A0A286NVH9)
  prephenate + H(+) = 3-phenylpyruvate + CO2 + H2O [RHEA:21648]
  chorismate = prephenate [RHEA:13897]

Not placed at a step:
Other members. Genes: MEBOL_005605 (A0A250IK22)
